Dimethylallyl diphosphate biosynthesis in Amycolatopsis thailandensis

Class: Isoprenoid biosynthesis. Proteins placed by automatic annotation (unreviewed entries).

Sub-pathway: dimethylallyl diphosphate from (2E)-4-hydroxy-3-methylbutenyl diphosphate
Step 1 of 1: 4-hydroxy-3-methylbut-2-enyl diphosphate reductase (EC 1.17.7.4). Genes: ispH (CFP71_26240, A0A229RW95)
  isopentenyl diphosphate + 2 oxidized [2Fe-2S]-[ferredoxin] + H2O = (2E)-4-hydroxy-3-methylbut-2-enyl diphosphate + 2 reduced [2Fe-2S]-[ferredoxin] + 2 H(+) [RHEA:24488]
  dimethylallyl diphosphate + 2 oxidized [2Fe-2S]-[ferredoxin] + H2O = (2E)-4-hydroxy-3-methylbut-2-enyl diphosphate + 2 reduced [2Fe-2S]-[ferredoxin] + 2 H(+) [RHEA:24825]
Step 1 of 1: 4-hydroxy-3-methylbut-2-enyl diphosphate reductase (EC 1.17.7.4). Genes: ispH (CFP71_22145, A0A229S3F2)
  dimethylallyl diphosphate + 2 oxidized [2Fe-2S]-[ferredoxin] + H2O = (2E)-4-hydroxy-3-methylbut-2-enyl diphosphate + 2 reduced [2Fe-2S]-[ferredoxin] + 2 H(+) [RHEA:24825]
  isopentenyl diphosphate + 2 oxidized [2Fe-2S]-[ferredoxin] + H2O = (2E)-4-hydroxy-3-methylbut-2-enyl diphosphate + 2 reduced [2Fe-2S]-[ferredoxin] + 2 H(+) [RHEA:24488]

Sub-pathway: dimethylallyl diphosphate from isopentenyl diphosphate
Step 1 of 1: isopentenyl-diphosphate Delta-isomerase (EC 5.3.3.2). Genes: idi (CFP71_37475, A0A229RH56), idi (CFP71_34615, A0A229RM75)
  isopentenyl diphosphate = dimethylallyl diphosphate [RHEA:23284]
